Organism: Caballeronia glebae. Proteins placed by automatic annotation (unreviewed entries).

Sub-pathway: (S)-dihydroorotate from bicarbonate
Step 1 of 3: carbamoyl-phosphate synthase (glutamine-hydrolyzing) (EC 6.3.5.5); glutaminase (EC 3.5.1.2). Genes: carA (AWB82_01243, A0A157ZTU5)
  hydrogencarbonate + L-glutamine + 2 ATP + H2O = carbamoyl phosphate + L-glutamate + 2 ADP + phosphate + 2 H(+) [RHEA:18633]
  L-glutamine + H2O = L-glutamate + NH4(+) [RHEA:15889]
Step 1 of 3: carbamoyl-phosphate synthase (glutamine-hydrolyzing) (EC 6.3.5.5); carbamoyl-phosphate synthase (ammonia) (EC 6.3.4.16). Genes: carB (AWB82_01244, A0A157ZVJ3)
  hydrogencarbonate + L-glutamine + 2 ATP + H2O = carbamoyl phosphate + L-glutamate + 2 ADP + phosphate + 2 H(+) [RHEA:18633]
  hydrogencarbonate + NH4(+) + 2 ATP = carbamoyl phosphate + 2 ADP + phosphate + 2 H(+) [RHEA:18029]
Step 2 of 3: aspartate carbamoyltransferase (EC 2.1.3.2). Genes: AWB82_00202 (A0A157Z507), pyrB (AWB82_06306, A0A158D7T6)
  carbamoyl phosphate + L-aspartate = N-carbamoyl-L-aspartate + phosphate + H(+) [RHEA:20013]
Step 3 of 3: dihydroorotase (EC 3.5.2.3). Genes: pyrC (AWB82_00389, A0A157ZA66)
  (S)-dihydroorotate + H2O = N-carbamoyl-L-aspartate + H(+) [RHEA:24296]

Sub-pathway: orotate from (S)-dihydroorotate (quinone route)
Step 1 of 1: dihydroorotate dehydrogenase (quinone) (EC 1.3.5.2). Genes: pyrD (AWB82_04658, A0A158BWD1)
  (S)-dihydroorotate + a quinone = orotate + a quinol [RHEA:30187]

Sub-pathway: UMP from orotate
Step 1 of 2: orotate phosphoribosyltransferase (EC 2.4.2.10). Genes: pyrE (AWB82_06369, A0A158D701)
  orotidine 5'-phosphate + diphosphate = orotate + 5-phospho-alpha-D-ribose 1-diphosphate [RHEA:10380]
Step 2 of 2: orotidine-5'-phosphate decarboxylase (EC 4.1.1.23). Genes: pyrF (AWB82_02376, A0A158AHS6)
  orotidine 5'-phosphate + H(+) = UMP + CO2 [RHEA:11596]

Pathway: UMP biosynthesis via de novo pathway (pyrimidine metabolism) in Caballeronia glebae.
